A KEGG organism pathway
Organism: Dinoponera quadriceps (Eukaryotes > Animals > Insects > Hymenoptera)
Genes are placed on KEGG's reference pathway by orthology. The organism may not use every step.

## Reactions
L-Cysteine => 3-Sulfino-L-alanine. L-Cysteine + Oxygen <=> 3-Sulfino-L-alanine (R00893, EC 1.13.11.20). Catalysed by cysteine dioxygenase: 106752367.
L-Cysteate => Taurine. L-Cysteate <=> Taurine + CO2 (R01682, EC 4.1.1.15, 4.1.1.29). Catalysed by glutamate decarboxylase: Gad1 (106743944); sulfinoalanine decarboxylase / aspartate 1-decarboxylase: black (106742864), 106752009.
Taurine => 5-L-Glutamyl-taurine. (5-L-Glutamyl)-peptide + Taurine <=> Peptide + 5-L-Glutamyl-taurine (R01687, EC 2.3.2.2). Catalysed by gamma-glutamyltranspeptidase / glutathione hydrolase / leukotriene-C4 hydrolase: 106740549, 106745935.
3-Sulfino-L-alanine => Hypotaurine. 3-Sulfino-L-alanine <=> Hypotaurine + CO2 (R02466, EC 4.1.1.15, 4.1.1.29). Catalysed by glutamate decarboxylase: Gad1; sulfinoalanine decarboxylase / aspartate 1-decarboxylase: black, 106752009.
Cysteamine => Hypotaurine. Cysteamine + Oxygen <=> Hypotaurine (R02467, EC 1.13.11.19). Catalysed by cysteamine dioxygenase: 106746200.

Name of this pathway: Taurine and hypotaurine metabolism - Dinoponera quadriceps
KEGG pathway dqu00430
Class: Metabolism > Metabolism of other amino acids
